L-arginine degradation via AST pathway in Aeromonas dhakensis

Class: Amino-acid degradation. Proteins placed by automatic annotation (unreviewed entries).

Sub-pathway: L-glutamate and succinate from L-arginine
Step 2 of 5: N-succinylarginine dihydrolase (EC 3.5.3.23). Genes: astB (HMPREF1171_02252, K1JCI0)
  N(2)-succinyl-L-arginine + 2 H2O + 2 H(+) = N(2)-succinyl-L-ornithine + 2 NH4(+) + CO2 [RHEA:19533]
Step 4 of 5: succinylglutamate-semialdehyde dehydrogenase (EC 1.2.1.71). Genes: astD (HMPREF1171_00286, K1KDG2)
  N-succinyl-L-glutamate 5-semialdehyde + NAD(+) + H2O = N-succinyl-L-glutamate + NADH + 2 H(+) [RHEA:10812]
Step 5 of 5: succinylglutamate desuccinylase (EC 3.5.1.96). Genes: astE (HMPREF1171_02014, K1JM53)
  N-succinyl-L-glutamate + H2O = L-glutamate + succinate [RHEA:15169]
